Organism: Durio zibethinus
Source: MapMan bin assignment (PLAZA 5.0)

Genes assigned to this bin (9):
Duzib052G0660, Duzib106G0183, Duzib160G0836, Duzib128G1291, Duzib106G1760, Duzib093G1925, Duzib235G0960, Duzib192G0584, Duzib128G1186

MapMan bin: Vesicle trafficking > post-Golgi trafficking > clathrin coated vesicle (CCV) machinery > clathrin triskelion structure > light chain
Identifier: 22.3.1.1.2
Parent bin: Vesicle trafficking > post-Golgi trafficking > clathrin coated vesicle (CCV) machinery > clathrin triskelion structure
